Peptidyl-diphthamide biosynthesis in Olpidium bornovanus

Class: Protein modification. Proteins placed by automatic annotation (unreviewed entries).

Member: diphthine methyl ester synthase (EC 2.1.1.314). Genes: BJ554DRAFT_143 (A0A8H7ZUT4)
  2-[(3S)-amino-3-carboxypropyl]-L-histidyl-[translation elongation factor 2] + 4 S-adenosyl-L-methionine = diphthine methyl ester-[translation elongation factor 2] + 4 S-adenosyl-L-homocysteine + 3 H(+) [RHEA:42652]
